Cell cycle organisation > cell cycle control > cyclin-dependent regulation > cyclin activities > cyclin (SDS)
Zoysia japonica ssp. nagirizaki, MapMan bin assignment (PLAZA 5.0)

Identifier: 13.1.1.1.11
Parent bin: Cell cycle organisation > cell cycle control > cyclin-dependent regulation > cyclin activities

Genes assigned to this bin (1):
- Zjn_sc00003.1.g07730.1.sm.mkhc
